Lysosome - Streptomyces formicae
KEGG pathway sfk04142
Organism: Streptomyces formicae (Prokaryotes > Bacteria > Actinomycetota > Streptomyces)
The steps and any description are KEGG's general ones. This genome's genes are matched to them by orthology.
Class: Cellular Processes > Transport and catabolism

## Genes
  KY5_6569: hypothetical protein [K01206; EC 3.2.1.51]
  KY5_7380: Alpha-L-fucosidase [K01206; EC 3.2.1.51]
  KY5_7975c: Alpha-L-fucosidase [K01206; EC 3.2.1.51]
  KY5_2925c: Beta-hexosaminidase [K12373; EC 3.2.1.52]
  KY5_3101c: Beta-hexosaminidase [K12373; EC 3.2.1.52]
  KY5_4963: Beta-hexosaminidase [K12373; EC 3.2.1.52]
  KY5_2262c: Sialidase [K01186; EC 3.2.1.18]
  KY5_6912c: Sialidase [K01186; EC 3.2.1.18]
  KY5_2790: hypothetical protein [K01197; EC 3.2.1.35]
  KY5_7329: Purple acid phosphatase [K14379; EC 3.1.3.2]
